Dimethylallyl diphosphate biosynthesis in Microvirga aerophila

Class: Isoprenoid biosynthesis. Proteins placed by automatic annotation (unreviewed entries).

Sub-pathway: dimethylallyl diphosphate from (2E)-4-hydroxy-3-methylbutenyl diphosphate
Step 1 of 1: 4-hydroxy-3-methylbut-2-enyl diphosphate reductase (EC 1.17.7.4). Genes: ispH (MAE02_03480, A0A512BL04), ispH1 (MAE02_07490, A0A512BM61)
  isopentenyl diphosphate + 2 oxidized [2Fe-2S]-[ferredoxin] + H2O = (2E)-4-hydroxy-3-methylbut-2-enyl diphosphate + 2 reduced [2Fe-2S]-[ferredoxin] + 2 H(+) [RHEA:24488]
  dimethylallyl diphosphate + 2 oxidized [2Fe-2S]-[ferredoxin] + H2O = (2E)-4-hydroxy-3-methylbut-2-enyl diphosphate + 2 reduced [2Fe-2S]-[ferredoxin] + 2 H(+) [RHEA:24825]
